Protoporphyrin-IX biosynthesis in Pseudoleptotrichia goodfellowii F0264

Class: Porphyrin-containing compound metabolism. Proteins placed by automatic annotation (unreviewed entries).

Sub-pathway: 5-aminolevulinate from L-glutamyl-tRNA(Glu)
Step 1 of 2: glutamyl-tRNA reductase (EC 1.2.1.70). Genes: hemA (HMPREF0554_0333, D0GL79)
  (S)-4-amino-5-oxopentanoate + tRNA(Glu) + NADP(+) = L-glutamyl-tRNA(Glu) + NADPH + H(+) [RHEA:12344]
Step 2 of 2: glutamate-1-semialdehyde 2,1-aminomutase (EC 5.4.3.8). Genes: hemL (HMPREF0554_0336, D0GL82)
  (S)-4-amino-5-oxopentanoate = 5-aminolevulinate [RHEA:14265]

Sub-pathway: coproporphyrinogen-III from 5-aminolevulinate
Step 1 of 4: porphobilinogen synthase (EC 4.2.1.24). Genes: hemB (HMPREF0554_0490, D0GPV6)
  2 5-aminolevulinate = porphobilinogen + 2 H2O + H(+) [RHEA:24064]
